Organism: Herbaspirillum aquaticum. Proteins placed by automatic annotation (unreviewed entries).

Sub-pathway: D-ribose 5-phosphate from beta-D-ribopyranose
Step 1 of 2: D-ribose pyranase (EC 5.4.99.62). Genes: rbsD (CEJ45_04305, A0A225SYX5)
  beta-D-ribopyranose = beta-D-ribofuranose [RHEA:25432]
Step 2 of 2: ribokinase (EC 2.7.1.15). Genes: rbsK (CEJ45_12180, A0A225SUS1), rbsK (CEJ45_04300, A0A225SYQ2)
  D-ribose + ATP = D-ribose 5-phosphate + ADP + H(+) [RHEA:13697]

Pathway: D-ribose degradation (carbohydrate metabolism) in Herbaspirillum aquaticum.
